Organism: Crocosphaera chwakensis CCY0110. Proteins placed by automatic annotation (unreviewed entries).

Sub-pathway: CDP-diacylglycerol from sn-glycerol 3-phosphate
Step 3 of 3: phosphatidate cytidylyltransferase (EC 2.7.7.41). Genes: CY0110_15245 (A3IYF6)
  a 1,2-diacyl-sn-glycero-3-phosphate + CTP + H(+) = a CDP-1,2-diacyl-sn-glycerol + diphosphate [RHEA:16229]

Pathway: CDP-diacylglycerol biosynthesis (phospholipid metabolism) in Crocosphaera chwakensis CCY0110.
